Pathway: Benzoate degradation - Geobacter metallireducens
KEGG pathway gme00362
Organism: Geobacter metallireducens (Prokaryotes > Bacteria > Thermodesulfobacteriota > Geobacter)
The steps and any description are KEGG's general ones. This genome's genes are matched to them by orthology.
Class: Metabolism > Xenobiotics biodegradation and metabolism

## Benzoyl-CoA degradation, benzoyl-CoA => 3-hydroxypimeloyl-CoA (module M00541, complete in this genome)
1) Benzoyl-CoA => Cyclohexa-1,5-diene-1-carbonyl-CoA. Benzoyl-CoA + Reduced acceptor <=> Cyclohexa-1,5-diene-1-carbonyl-CoA + Acceptor (R10961, EC 1.3.-.-). Catalysed by benzoyl-CoA reductase subunit BamB: bamB-1 (Gmet_2087); benzoyl-CoA reductase subunit BamC: bamC-1 (Gmet_2086).
2) Cyclohexa-1,5-diene-1-carbonyl-CoA <=> 6-Hydroxycyclohex-1-ene-1-carbonyl-CoA. Cyclohexa-1,5-diene-1-carbonyl-CoA + H2O <=> 6-Hydroxycyclohex-1-ene-1-carbonyl-CoA (R05597, EC 4.2.1.100). Catalysed by cyclohexa-1,5-dienecarbonyl-CoA hydratase: bamR (Gmet_2150).
3) 6-Hydroxycyclohex-1-ene-1-carbonyl-CoA => 6-Oxocyclohex-1-ene-1-carbonyl-CoA. 6-Hydroxycyclohex-1-ene-1-carbonyl-CoA + NAD+ <=> 6-Oxocyclohex-1-ene-1-carbonyl-CoA + NADH + H+ (R05581, EC 1.1.1.368). Catalysed by 6-hydroxycyclohex-1-ene-1-carbonyl-CoA dehydrogenase: bamQ (Gmet_2151).
4) 6-Oxocyclohex-1-ene-1-carbonyl-CoA => 3-Hydroxypimeloyl-CoA. 6-Oxocyclohex-1-ene-1-carbonyl-CoA + 2 H2O <=> 3-Hydroxypimeloyl-CoA (R05594, EC 3.7.1.21). Catalysed by 6-oxocyclohex-1-ene-carbonyl-CoA hydrolase: bamA (Gmet_2088), Gmet_3305.

## Further reactions
  Cyclohexane-1-carboxylate => Cyclohexane-1-carbonyl-CoA. Succinyl-CoA + Cyclohexane-1-carboxylate <=> Succinate + Cyclohexane-1-carbonyl-CoA (R13299, EC 2.3.1.315). Catalysed by succinyl-CoA:cyclohexane-1-carboxylate CoA transferase: Gmet_3304.
  Cyclohexane-1-carbonyl-CoA <=> Cyclohex-1-ene-1-carbonyl-CoA. Cyclohexane-1-carbonyl-CoA + Electron-transferring flavoprotein <=> Cyclohex-1-ene-1-carbonyl-CoA + Reduced electron-transferring flavoprotein (R10601, EC 1.3.8.11). Catalysed by cyclohexane-1-carbonyl-CoA dehydrogenase: Gmet_3307.
  Cyclohex-1-ene-1-carbonyl-CoA <=> Cyclohexa-1,5-diene-1-carbonyl-CoA. Cyclohex-1-ene-1-carbonyl-CoA + Electron-transferring flavoprotein <=> Cyclohexa-1,5-diene-1-carbonyl-CoA + Reduced electron-transferring flavoprotein (R09252, EC 1.3.8.10). Catalysed by cyclohex-1-ene-1-carbonyl-CoA dehydrogenase: Gmet_3306.
  2-Hydroxymuconate <=> gamma-Oxalocrotonate (R03966, EC 5.3.2.6). Catalysed by 4-oxalocrotonate tautomerase: Gmet_1510.
  3-Hydroxypimeloyl-CoA => 3-Oxopimeloyl-CoA. 3-Hydroxypimeloyl-CoA + NAD+ <=> 3-Oxopimeloyl-CoA + NADH + H+ (R05305, EC 1.1.1.35). Catalysed by 3-hydroxyacyl-CoA dehydrogenase / enoyl-CoA hydratase / 3-hydroxybutyryl-CoA epimerase: Gmet_2196.
  Glutaryl-CoA => Crotonoyl-CoA. Glutaryl-CoA + Electron-transferring flavoprotein <=> Crotonoyl-CoA + Reduced electron-transferring flavoprotein + CO2 (R02488, EC 1.3.8.6). Catalysed by glutaryl-CoA dehydrogenase: bamM (Gmet_2075).
  Crotonoyl-CoA => (S)-3-Hydroxybutanoyl-CoA. (S)-3-Hydroxybutanoyl-CoA <=> Crotonoyl-CoA + H2O (R03026, EC 4.2.1.17). Catalysed by 3-hydroxyacyl-CoA dehydrogenase / enoyl-CoA hydratase / 3-hydroxybutyryl-CoA epimerase: Gmet_2196.
  (S)-3-Hydroxybutanoyl-CoA => Acetoacetyl-CoA. (S)-3-Hydroxybutanoyl-CoA + NADP+ <=> Acetoacetyl-CoA + NADPH + H+ (R01976, EC 1.1.1.157). Catalysed by 3-hydroxybutyryl-CoA dehydrogenase: Gmet_1717, Gmet_2072, Gmet_2203, Gmet_2269.
  Acetoacetyl-CoA => Acetyl-CoA. 2 Acetyl-CoA <=> CoA + Acetoacetyl-CoA (R00238, EC 2.3.1.9). Catalysed by acetyl-CoA C-acetyltransferase: Gmet_1719, bamN (Gmet_2074), Gmet_2197, Gmet_2213, Gmet_2268, Gmet_3302.

## Modules complete in this genome
  Benzoyl-CoA degradation, benzoyl-CoA => 3-hydroxypimeloyl-CoA (M00541)
